# Salmonella enterica subsp. arizonae serovar 62:z4,z23:- str. RSK2980

Carbohydrate-active enzymes of this genome, by CAZy family (locus or protein name [GenBank protein]).
Taxonomy ID: 882884
Lineage: cellular organisms; Bacteria; Pseudomonadati; Pseudomonadota; Gammaproteobacteria; Enterobacterales; Enterobacteriaceae; Salmonella; Salmonella enterica; Salmonella enterica subsp. arizonae; Salmonella enterica subsp. arizonae serovar 62:z4,z23:-
Glycoside Hydrolases (GH) in 57 proteins; GlycosylTransferases (GT) in 40 proteins; Polysaccharide Lyases (PL) in 1 proteins; Carbohydrate Esterases (CE) in 4 proteins; Carbohydrate-Binding Modules (CBM) in 12 proteins

GH1
  SARI_04599 [ABX24371.1]
GH2
  SARI_02832 [ABX22680.1]
GH3
  SARI_00733 [ABX20656.1]
  SARI_01782 [ABX21668.1]
GH4
  SARI_01662 [ABX21553.1]
  SARI_02171 [ABX22048.1]
  SARI_03359 [ABX23191.1]
GH8
  SARI_04017 [ABX23810.1]
GH13
  SARI_00974 (fragment) [ABX20885.1]
  SARI_01284 [ABX21186.1]
  SARI_01412 [ABX21309.1]
GH16
  SARI_03141 [ABX22981.1]
GH18+CBM5
  SARI_02974 [ABX22819.1]
GH19
  SARI_02620 [ABX22477.1]
  SARI_02404 (fragment) [ABX22267.1]
GH19+CBM73
  SARI_02769 [ABX22618.1]
GH23
  SARI_00096 [ABX20049.1]
  SARI_00308 [ABX20248.1]
  SARI_01140 (probable fragment) [ABX21045.1]
  SARI_03001 [ABX22845.1]
  SARI_04534 [ABX24307.1]
GH23+CBM50+CBM50
  SARI_02742 [ABX22597.1]
GH24
  SARI_00646 [ABX20570.1]
  SARI_02625 [ABX22482.1]
  SARI_02656 [ABX22513.1]
  SARI_04031 [ABX23824.1]
  SARI_01479 (fragment) [ABX21375.1]
GH31
  SARI_02085 [ABX21962.1]
  SARI_03647 [ABX23458.1]
  SARI_03890 [ABX23684.1]
GH33
  SARI_01730 [ABX21617.1]
GH37
  SARI_01143 [ABX21048.1]
  SARI_04033 [ABX23826.1]
GH43
  SARI_02847 [ABX22694.1]
GH65
  SARI_01291 [ABX21193.1]
GH73
  SARI_01815 [ABX21700.1]
  SARI_03973 [ABX23767.1]
GH77
  SARI_04101 [ABX23890.1]
GH89+CBM32
  SARI_03139 [ABX22979.1]
GH102
  SARI_04672 [ABX24437.1]
GH103
  SARI_00141 [ABX20094.1]
GH105
  SARI_01037 [ABX20945.1]
  SARI_01163 [ABX21068.1]
GH108
  SARI_02388 [ABX22251.1]
  SARI_02976 [ABX22821.1]
  SARI_02617 (fragment) [ABX22474.1]
GH154
  SARI_01167 [ABX21072.1]
GH186
  SARI_01848 [ABX21733.1]
  SARI_01361 [ABX21260.1]
GHnc
  SARI_03107 [ABX22947.1]
  SARI_03848 [ABX23642.1]
  SARI_01793 [ABX21679.1]
GT1
  SARI_00205 [ABX20152.1]
GT2
  SARI_00783 [ABX20703.1]
  SARI_00787 [ABX20707.1]
  SARI_01847 [ABX21732.1]
  SARI_03934 [ABX23728.1]
  SARI_04015 [ABX23808.1]
GT4
  SARI_00785 [ABX20705.1]
  SARI_00792 [ABX20712.1]
  SARI_00797 [ABX20717.1]
  SARI_00801 [ABX20721.1]
  SARI_01642 [ABX21534.1]
  SARI_03919 [ABX23713.1]
  SARI_03922 [ABX23716.1]
GT5
  SARI_04093 [ABX23882.1]
GT8
  SARI_03923 [ABX23717.1]
  SARI_03924 [ABX23718.1]
GT9
  SARI_03918 [ABX23712.1]
  SARI_03929 [ABX23723.1]
  SARI_03930 [ABX23724.1]
GT19
  SARI_02773 [ABX22622.1]
GT20
  SARI_01013 [ABX20921.1]
GT26
  SARI_03724 [ABX23524.1]
GT28
  SARI_02873 [ABX22720.1]
GT30
  SARI_03916 [ABX23710.1]
GT35
  SARI_04094 [ABX23883.1]
  SARI_04100 [ABX23889.1]
GT51
  SARI_00346 [ABX20284.1]
  SARI_02807 [ABX22655.1]
  SARI_04122 [ABX23911.1]
  SARI_04299 [ABX24081.1]
GT52
  SARI_03921 [ABX23715.1]
GT56
  SARI_03726 [ABX23526.1]
GT73
  SARI_03926 [ABX23720.1]
GT83
  SARI_00599 [ABX20525.1]
GT119
  SARI_02874 [ABX22721.1]
  SARI_02293 [ABX22156.1]
GT120
  SARI_03725 [ABX23525.1]
GT121
  SARI_03928 [ABX23722.1]
GT135
  SARI_00796 [ABX20716.1]
GTnc
  SARI_03503 [ABX23328.1]
PL8
  SARI_02380 [ABX22243.1]
CE8
  SARI_02141 [ABX22018.1]
CE9
  SARI_02258 [ABX22129.1]
  SARI_04363 [ABX24142.1]
CE11
  SARI_02867 [ABX22714.1]
CBM34+GH13
  SARI_02524 [ABX22383.1]
CBM48+GH13
  SARI_01411 [ABX21308.1]
  SARI_01413 [ABX21310.1]
  SARI_04090 [ABX23879.1]
  SARI_04091 [ABX23880.1]
CBM50
  SARI_00032 [ABX19986.1]
  SARI_00178 [ABX20125.1]
  SARI_01056 [ABX20964.1]